Organism: Pseudorhodobacter turbinis. Proteins placed by automatic annotation (unreviewed entries).

Sub-pathway: CO(2) and NH(3) from urea (urease route)
Step 1 of 1: urease (EC 3.5.1.5). Genes: ureC (EOK75_18610, A0A4P8EKF3), ureA (EOK75_18625, A0A4P8EL59), ureB (EOK75_18615, A0A4P8ELC6)
  urea + 2 H2O + H(+) = hydrogencarbonate + 2 NH4(+) [RHEA:20557]

Pathway: urea degradation (nitrogen metabolism) in Pseudorhodobacter turbinis.
